L-arginine biosynthesis in Butyrivibrio fibrisolvens DSM 3071

Class: Amino-acid biosynthesis. Proteins placed by automatic annotation (unreviewed entries).

Sub-pathway: N(2)-acetyl-L-ornithine from L-glutamate
Step 1 of 4: amino-acid N-acetyltransferase (EC 2.3.1.1); glutamate N-acetyltransferase (EC 2.3.1.35). Genes: argJ (SAMN02745229_02449, A0A1M5ZNF7)
  L-glutamate + acetyl-CoA = N-acetyl-L-glutamate + CoA + H(+) [RHEA:24292]
  N(2)-acetyl-L-ornithine + L-glutamate = N-acetyl-L-glutamate + L-ornithine [RHEA:15349]
Step 2 of 4: acetylglutamate kinase (EC 2.7.2.8). Genes: argB (SAMN02745229_02450, A0A1M5ZMW7)
  N-acetyl-L-glutamate + ATP = N-acetyl-L-glutamyl 5-phosphate + ADP [RHEA:14629]
Step 3 of 4: N-acetyl-gamma-glutamyl-phosphate reductase (EC 1.2.1.38). Genes: argC (SAMN02745229_02447, A0A1M5ZMH0)
  N-acetyl-L-glutamate 5-semialdehyde + phosphate + NADP(+) = N-acetyl-L-glutamyl 5-phosphate + NADPH + H(+) [RHEA:21588]
Step 4 of 4: acetylornithine transaminase (EC 2.6.1.11). Genes: argD (SAMN02745229_02451, A0A1M5ZMY2)
  N(2)-acetyl-L-ornithine + 2-oxoglutarate = N-acetyl-L-glutamate 5-semialdehyde + L-glutamate [RHEA:18049]

Sub-pathway: carbamoyl phosphate from bicarbonate
Step 1 of 1: carbamoyl-phosphate synthase (glutamine-hydrolyzing) (EC 6.3.5.5). Genes: carA (SAMN02745229_03151, A0A1M6BF75)
  hydrogencarbonate + L-glutamine + 2 ATP + H2O = carbamoyl phosphate + L-glutamate + 2 ADP + phosphate + 2 H(+) [RHEA:18633]
  L-glutamine + H2O = L-glutamate + NH4(+) [RHEA:15889]
Step 1 of 1: carbamoyl-phosphate synthase (glutamine-hydrolyzing) (EC 6.3.5.5); carbamoyl-phosphate synthase (ammonia) (EC 6.3.4.16). Genes: carB (SAMN02745229_03152, A0A1M6BF67)
  hydrogencarbonate + L-glutamine + 2 ATP + H2O = carbamoyl phosphate + L-glutamate + 2 ADP + phosphate + 2 H(+) [RHEA:18633]
  hydrogencarbonate + NH4(+) + 2 ATP = carbamoyl phosphate + 2 ADP + phosphate + 2 H(+) [RHEA:18029]

Sub-pathway: L-arginine from L-ornithine and carbamoyl phosphate
Step 2 of 3: argininosuccinate synthase (EC 6.3.4.5). Genes: argG (SAMN02745229_02446, A0A1M5ZMM4)
  L-citrulline + L-aspartate + ATP = 2-(N(omega)-L-arginino)succinate + AMP + diphosphate + H(+) [RHEA:10932]
Step 3 of 3: argininosuccinate lyase (EC 4.3.2.1). Genes: argH (SAMN02745229_00019, A0A1M5PM04)
  2-(N(omega)-L-arginino)succinate = fumarate + L-arginine [RHEA:24020]

Not placed at a step:
Other members. Genes: argR (SAMN02745229_03338, A0A1M6CFT7)
